A KEGG organism pathway
Organism: Thiobacillus sedimenti (Prokaryotes > Bacteria > Betaproteobacteria > Thiobacillus)
Genes are placed on KEGG's reference pathway by orthology. The organism may not use every step.
Only part of this genome's gene assignments is listed here.

## Reaction sequence 1 (genes listed for only part of it)
Step 1: L-Valine <=> 3-Methyl-2-oxobutanoic acid. Reaction R01214.
Step 2: 3-Methyl-2-oxobutanoic acid => 2-Dehydropantoate. 5,10-Methylenetetrahydrofolate + 3-Methyl-2-oxobutanoic acid + H2O <=> Tetrahydrofolate + 2-Dehydropantoate (R01226, EC 2.1.2.11). Catalysed by 3-methyl-2-oxobutanoate hydroxymethyltransferase: panB (VA613_11240).
Step 3: 2-Dehydropantoate <=> (R)-Pantoate. Reaction R02472.
Step 4: New starting compound: L-Aspartate => beta-Alanine. L-Aspartate <=> beta-Alanine + CO2 (R00489, EC 4.1.1.11). Catalysed by aspartate 1-decarboxylase: panD (VA613_11250).
Step 5: (R)-Pantoate + beta-Alanine => Pantothenate. ATP + (R)-Pantoate + beta-Alanine <=> AMP + Diphosphate + Pantothenate (R02473, EC 6.3.2.1). Catalysed by pantoate--beta-alanine ligase: panC (VA613_11245).

## Further reactions
Pantetheine 4'-phosphate <=> Dephospho-CoA. ATP + Pantetheine 4'-phosphate <=> Diphosphate + Dephospho-CoA (R03035, EC 2.7.7.3). Catalysed by pantetheine-phosphate adenylyltransferase: coaD (VA613_02160).
Dephospho-CoA => CoA. ATP + Dephospho-CoA <=> ADP + CoA (R00130, EC 2.7.1.24). Catalysed by dephospho-CoA kinase: coaE (VA613_12600).
CoA + Apo-[acyl-carrier protein] => Acyl-carrier protein + Adenosine 3',5'-bisphosphate. CoA + Apo-[acyl-carrier protein] <=> Adenosine 3',5'-bisphosphate + Acyl-carrier protein (R01625, EC 2.7.8.7). Catalysed by holo-[acyl-carrier protein] synthase: acpS (VA613_03935).
Pyruvate => (S)-2-Acetolactate. (S)-2-Acetolactate + CO2 <=> 2 Pyruvate (R00226, EC 2.2.1.6). Catalysed by acetolactate synthase I/III small subunit: ilvN (VA613_10940).
(S)-2-Acetolactate => (R)-2,3-Dihydroxy-3-methylbutanoate. (R)-2,3-Dihydroxy-3-methylbutanoate + NADP+ <=> (S)-2-Acetolactate + NADPH + H+ (R04439, EC 1.1.1.86). Catalysed by ketol-acid reductoisomerase: ilvC (VA613_10935).
(R)-2,3-Dihydroxy-3-methylbutanoate => 3-Methyl-2-oxobutanoic acid. (R)-2,3-Dihydroxy-3-methylbutanoate <=> 3-Methyl-2-oxobutanoic acid + H2O (R04441, EC 4.2.1.9). Catalysed by dihydroxy-acid dehydratase: ilvD (VA613_14505).

This pathway is Pantothenate and CoA biosynthesis - Thiobacillus sedimenti.
KEGG pathway tsw00770
Class: Metabolism > Metabolism of cofactors and vitamins

## Modules complete in this genome
Valine/isoleucine biosynthesis, pyruvate => valine / 2-oxobutanoate => isoleucine (M00019)
Coenzyme A biosynthesis, pantothenate => CoA (M00120)
